Organism: Streptomyces auratus AGR0001. Proteins placed by automatic annotation (unreviewed entries).

Sub-pathway: 2-hydroxy-3-oxobutyl phosphate from D-ribulose 5-phosphate
Step 1 of 1: 3,4-dihydroxy-2-butanone-4-phosphate synthase (EC 4.1.99.12); GTP cyclohydrolase II (EC 3.5.4.25). Genes: ribBA (SU9_004955, J1RG56)
  D-ribulose 5-phosphate = (2S)-2-hydroxy-3-oxobutyl phosphate + formate + H(+) [RHEA:18457]
  GTP + 4 H2O = 2,5-diamino-6-hydroxy-4-(5-phosphoribosylamino)-pyrimidine + formate + 2 phosphate + 3 H(+) [RHEA:23704]

Sub-pathway: 5-amino-6-(D-ribitylamino)uracil from GTP
Step 1 of 4: GTP cyclohydrolase II (EC 3.5.4.25). Genes: ribA (SU9_003120, A0A8B1PHL3)
  GTP + 4 H2O = 2,5-diamino-6-hydroxy-4-(5-phosphoribosylamino)-pyrimidine + formate + 2 phosphate + 3 H(+) [RHEA:23704]
Step 2 of 4: diaminohydroxyphosphoribosylaminopyrimidine deaminase (EC 3.5.4.26); 5-amino-6-(5-phosphoribosylamino)uracil reductase (EC 1.1.1.193). Genes: ribD (SU9_004970, A0A8B1N7A4)
  2,5-diamino-6-hydroxy-4-(5-phosphoribosylamino)-pyrimidine + H2O + H(+) = 5-amino-6-(5-phospho-D-ribosylamino)uracil + NH4(+) [RHEA:21868]
  5-amino-6-(5-phospho-D-ribitylamino)uracil + NADP(+) = 5-amino-6-(5-phospho-D-ribosylamino)uracil + NADPH + H(+) [RHEA:17845]

Sub-pathway: riboflavin from 2-hydroxy-3-oxobutyl phosphate and 5-amino-6-(D-ribitylamino)uracil
Step 1 of 2: 6,7-dimethyl-8-ribityllumazine synthase (EC 2.5.1.78). Genes: ribH (SU9_004950, J2JS95)
  (2S)-2-hydroxy-3-oxobutyl phosphate + 5-amino-6-(D-ribitylamino)uracil = 6,7-dimethyl-8-(1-D-ribityl)lumazine + phosphate + 2 H2O + H(+) [RHEA:26152]

Pathway: riboflavin biosynthesis (cofactor biosynthesis) in Streptomyces auratus AGR0001.
